Citric acid cycle in Virgibacillus senegalensis SK 1
Subsystem of AGORA2 Virgibacillus senegalensis SK 1, a genome-scale metabolic model of Virgibacillus senegalensis SK 1, version 2.01. It holds 19 reactions and 18 genes.

1. aconitase (half-reaction A, Citrate hydro-lyase) (ACONTa), EC 4.2.1.3
   Citrate ⇌ cis-Aconitate + H2O  (cytosol)
   Genes: (BN1067_RS14530 or BN1067_RS13065 or BN1067_RS19610 or BN1067_RS13055) and BN1067_RS14530

2. aconitase (half-reaction B, Isocitrate hydro-lyase) (ACONTb), EC 4.2.1.3
   cis-Aconitate + H2O ⇌ Isocitrate  (cytosol)
   Genes: BN1067_RS14530 and (BN1067_RS14530 or BN1067_RS13065 or BN1067_RS19610 or BN1067_RS13055)

3. Oxaloacetate synthase, reversible (OAASr), EC 2.3.3.1, 2.3.3.3, 4.1.3.7
   Citrate + CoA + H+ ⇌ Acetyl-CoA + H2O + Oxaloacetate  (cytosol)
   Genes: BN1067_RS11190

4. Malate Dehydrogenase (MDH), EC 1.1.1.299, 1.1.1.37
   L-malate + NAD+ ⇌ H+ + NADH + Oxaloacetate  (cytosol)
   Genes: BN1067_RS11200

5. phosphoenolpyruvate carboxykinase (PPCK), EC 4.1.1.49
   ATP + Oxaloacetate → ADP + CO2 + Phosphoenolpyruvate  (cytosol)
   Genes: BN1067_RS10610

6. succinate dehyrdogenase (SUCD4), EC 1.3.99.1
   FADH2 + Ubiquinone-8 ⇌ FAD + Ubiquinol-8  (cytosol)
   Genes: (BN1067_RS11450 and BN1067_RS11455) or BN1067_RS11445

7. 3-Carboxy-1-hydroxypropyl-ThPP:lipoamide (3CARLPDH), EC 1.2.4.2
   3-Carboxy-1-hydroxypropyl-ThPP + lipoamide ⇌ S-Succinyldihydrolipoamide + Thiamine diphosphate  (cytosol)
   Genes: BN1067_RS01005

8. 2-oxoglutarate dehydrogenase (r0163c), EC 1.2.4.2
   2-Oxoglutarate + H+ + Thiamine diphosphate → 3-Carboxy-1-hydroxypropyl-ThPP + CO2  (cytosol)
   Genes: BN1067_RS01005

9. fumarate reductase (FRD2), EC 1.3.99.1
   Fumarate + Menaquinol 8 → Menaquinone 8 + Succinate  (cytosol)
   Genes: BN1067_RS11450 or unknown genes and BN1067_RS08050 and BN1067_RS11445 and unknown gene) or (BN1067_RS11455 and BN1067_RS11450)

10. Malate dehydrogenase (menaquinone 8 as acceptor) (MDH3), EC 1.1.5.4
   L-malate + Menaquinone 8 → Menaquinol 8 + Oxaloacetate  (cytosol)
   Genes: BN1067_RS05195

11. succinate dehydrogenase (SUCD1), EC 1.3.5.2
   FAD + Succinate ⇌ FADH2 + Fumarate  (cytosol)
   Genes: (BN1067_RS11450 and BN1067_RS11445 and BN1067_RS11455) or BN1067_RS08050

12. fumarate reductase (FRD3), EC 1.3.99.1
   2-Demethylmenaquinol 8 + Fumarate → 2-Demethylmenaquinone 8 + Succinate  (cytosol)
   Genes: BN1067_RS11450 or (BN1067_RS08050 and BN1067_RS11445 and unknown genes or (BN1067_RS11450 and BN1067_RS11455)

13. succinate dehydrogenase (irreversible) (SUCDi), EC 1.3.5.2
   Ubiquinone-8 + Succinate → Fumarate + Ubiquinol-8  (cytosol)
   Genes: BN1067_RS11450 or (unknown gene and BN1067_RS08050 and BN1067_RS11445 and unknown genes or (BN1067_RS11450 and BN1067_RS11455)

14. fumarate reductase (FRD7), EC 1.3.99.1
   Fumarate + Ubiquinol-8 → Ubiquinone-8 + Succinate  (cytosol)

15. succinyl-CoA synthetase (ADP-forming) (SUCOAS), EC 6.2.1.5
   ATP + CoA + Succinate ⇌ ADP + phosphate + Succinyl-CoA  (cytosol)
   Genes: (BN1067_RS18795 or BN1067_RS15210) and BN1067_RS15205

16. succinyl-CoA:enzyme N6-(dihydrolipoyl)lysine S-succinyltransferase, irreversible (r0556ci)
   dihydrolipoamide + Succinyl-CoA → S-Succinyldihydrolipoamide + CoA  (cytosol)
   Genes: BN1067_RS01010

17. Fumarase (FUM), EC 4.2.1.2
   Fumarate + H2O ⇌ L-malate  (cytosol)
   Genes: BN1067_RS19480

18. (S)-Malate:FAD oxidoreductase, irreversible (MALFADOi)
   FAD + L-malate → FADH2 + Oxaloacetate  (cytosol)
   Genes: BN1067_RS05195

19. Malate dehydrogenase (ubiquinone 8 as acceptor) (MDH2), EC 1.1.5.4
   L-malate + Ubiquinone-8 → Oxaloacetate + Ubiquinol-8  (cytosol)
   Genes: BN1067_RS05195